Glutathione metabolism in Alcanivorax hongdengensis A-11-3

Class: Sulfur metabolism. Proteins placed by automatic annotation (unreviewed entries).

Member: glutathione gamma-glutamate hydrolase (EC 3.4.19.13); gamma-glutamyltransferase (EC 2.3.2.2). Genes: A11A3_14947 (L0WBQ8)
  an S-substituted glutathione + H2O = an S-substituted L-cysteinylglycine + L-glutamate [RHEA:59468]
  an N-terminal (5-L-glutamyl)-[peptide] + an alpha-amino acid = 5-L-glutamyl amino acid + an N-terminal L-alpha-aminoacyl-[peptide] [RHEA:23904]
  glutathione + H2O = L-cysteinylglycine + L-glutamate [RHEA:28807]
